Glycine, serine and threonine metabolism - Rhizobium johnstonii
KEGG pathway rle00260
Organism: Rhizobium johnstonii (Prokaryotes > Bacteria > Alphaproteobacteria > Rhizobium)
The steps and any description are KEGG's general ones. This genome's genes are matched to them by orthology.
Class: Metabolism > Amino acid metabolism

Threonine biosynthesis, aspartate => homoserine => threonine (module M00018, complete in this genome)
(1) L-Aspartate => 4-Phospho-L-aspartate. ATP + L-Aspartate <=> ADP + 4-Phospho-L-aspartate (R00480, EC 2.7.2.4). Catalysed by aspartate kinase: aspC (RL4284).
(2) 4-Phospho-L-aspartate => L-Aspartate 4-semialdehyde. L-Aspartate 4-semialdehyde + Orthophosphate + NADP+ <=> 4-Phospho-L-aspartate + NADPH + H+ (R02291, EC 1.2.1.11). Catalysed by aspartate-semialdehyde dehydrogenase: asd (RL4715).
(3) L-Aspartate 4-semialdehyde <=> L-Homoserine. L-Homoserine + NAD+ <=> L-Aspartate 4-semialdehyde + NADH + H+ (R01773, EC 1.1.1.3). Catalysed by homoserine dehydrogenase: hom1 (RL2097), hom2 (pRL80071). Alternatively: L-Homoserine + NADP+ <=> L-Aspartate 4-semialdehyde + NADPH + H+ (R01775, EC 1.1.1.3). Catalysed by homoserine dehydrogenase: hom1, hom2.
(4) L-Homoserine => O-Phospho-L-homoserine. ATP + L-Homoserine <=> ADP + O-Phospho-L-homoserine (R01771, EC 2.7.1.39). Catalysed by homoserine kinase type II: thrB (RL1031).
(5) O-Phospho-L-homoserine => L-Threonine. O-Phospho-L-homoserine + H2O <=> L-Threonine + Orthophosphate (R01466, EC 4.2.3.1). Catalysed by threonine synthase: thrC (RL1062).

Ectoine degradation, ectoine => aspartate (module M00919, complete in this genome)
(1) Ectoine => N(alpha)-Acetyl-L-2,4-diaminobutyrate. Ectoine + H2O <=> N(alpha)-Acetyl-L-2,4-diaminobutyrate (R09800, EC 3.5.4.44). Catalysed by ectoine hydrolase: pRL120054.
(2) N(alpha)-Acetyl-L-2,4-diaminobutyrate => L-2,4-Diaminobutanoate. N(alpha)-Acetyl-L-2,4-diaminobutyrate + H2O <=> L-2,4-Diaminobutanoate + Acetate (R09801, EC 3.5.1.125). Catalysed by N2-acetyl-L-2,4-diaminobutanoate deacetylase: pRL120055.
(3) L-2,4-Diaminobutanoate => L-Aspartate 4-semialdehyde. L-Glutamate + L-Aspartate 4-semialdehyde <=> 2-Oxoglutarate + L-2,4-Diaminobutanoate (R06977, EC 2.6.1.76). Catalysed by L-2,4-diaminobutyrate transaminase: opaC (pRL120043).
(4) L-Aspartate 4-semialdehyde => L-Aspartate. L-Aspartate 4-semialdehyde + NAD+ + H2O <=> L-Aspartate + NADH + H+ (R09805, EC 1.2.1.-). Catalysed by aspartate-semialdehyde dehydrogenase: gabD6 (pRL120044).

Serine biosynthesis, glycerate-3P => serine (module M00020, complete in this genome)
(1) 3-Phospho-D-glycerate <=> 3-Phosphonooxypyruvate. 3-Phospho-D-glycerate + NAD+ <=> 3-Phosphonooxypyruvate + NADH + H+ (R01513, EC 1.1.1.95). Catalysed by D-3-phosphoglycerate dehydrogenase / 2-oxoglutarate reductase: RL3960, pRL120588.
(2) 3-Phosphonooxypyruvate <=> O-Phospho-L-serine. O-Phospho-L-serine + 2-Oxoglutarate <=> 3-Phosphonooxypyruvate + L-Glutamate (R04173, EC 2.6.1.52). Catalysed by phosphoserine aminotransferase: serC (RL3961).
(3) O-Phospho-L-serine => L-Serine. O-Phospho-L-serine + H2O <=> L-Serine + Orthophosphate (R00582, EC 3.1.3.3). Catalysed by phosphoserine phosphatase: serB (RL3250).

Betaine biosynthesis, choline => betaine (module M00555, complete in this genome)
(1) Choline => Betaine aldehyde. Choline + Acceptor <=> Betaine aldehyde + Reduced acceptor (R01025, EC 1.1.99.1). Catalysed by choline dehydrogenase: betA (RL1270).
(2) Betaine aldehyde => Betaine. Betaine aldehyde + NAD+ + H2O <=> Betaine + NADH + 2 H+ (R02565, EC 1.2.1.8). Catalysed by betaine-aldehyde dehydrogenase: betB (RL1271), RL1823. Alternatively: Betaine aldehyde + NADP+ + H2O <=> Betaine + NADPH + 2 H+ (R02566, EC 1.2.1.8). Catalysed by betaine-aldehyde dehydrogenase: betB, RL1823.

Glycine cleavage system (module M00621, complete in this genome)
(1) Glycine + Lipoylprotein <=> [Protein]-S8-aminomethyldihydrolipoyllysine + CO2 (R03425, EC 1.4.4.2). Catalysed by glycine cleavage system P protein (glycine dehydrogenase): gcvP (RL2573).
(2) [Protein]-S8-aminomethyldihydrolipoyllysine + Tetrahydrofolate <=> Dihydrolipoylprotein + 5,10-Methylenetetrahydrofolate + Ammonia (R04125, EC 2.1.2.10). Catalysed by glycine cleavage system T protein (aminomethyltransferase): gcvT (RL2572), pRL110541, pRL110552.
(3) Dihydrolipoylprotein => Lipoylprotein. Dihydrolipoylprotein + NAD+ <=> Lipoylprotein + NADH + H+ (R03815, EC 1.8.1.4). Catalysed by dihydrolipoyl dehydrogenase: RL2246, lpdA (RL4429), lpdV (pRL100306).
(4) From the substrate of step 2: Glycine + Tetrahydrofolate => Ammonia + 5,10-Methylenetetrahydrofolate. Glycine + Tetrahydrofolate + NAD+ <=> 5,10-Methylenetetrahydrofolate + Ammonia + CO2 + NADH + H+ (R01221, EC 1.4.1.27). Catalysed by glycine cleavage system P protein (glycine dehydrogenase): gcvP; dihydrolipoyl dehydrogenase: RL2246, lpdA, lpdV; glycine cleavage system T protein (aminomethyltransferase): gcvT, pRL110541, pRL110552.

Betaine degradation, bacteria, betaine => pyruvate (module M00975, partly present)
(1) Betaine => N,N-Dimethylglycine. Betaine + NADH + H+ + Oxygen <=> N,N-Dimethylglycine + NAD+ + Formaldehyde + H2O (R13016, EC 1.14.13.251). Catalysed by glycine betaine monooxygenase A: RL0962, pRL120538; glycine betaine monooxygenase B: pRL120537.
(2) N,N-Dimethylglycine => Sarcosine. Reaction R01564 or R01565 or R13028. No gene is listed for this step.
(3) Sarcosine => Glycine. Sarcosine + H2O + Oxygen <=> Glycine + Formaldehyde + Hydrogen peroxide (R00610, EC 1.5.3.1). Catalysed by sarcosine oxidase, subunit alpha: soxA1 (RL4123); sarcosine oxidase, subunit beta: soxB1 (RL4126); sarcosine oxidase, subunit delta: soxD1 (RL4124); sarcosine oxidase, subunit gamma: soxG1 (RL4122). Alternatively: Sarcosine + Tetrahydrofolate + Oxygen <=> Glycine + 5,10-Methylenetetrahydrofolate + Hydrogen peroxide (R12967, EC 1.5.3.24). Catalysed by sarcosine oxidase, subunit alpha: soxA1; sarcosine oxidase, subunit beta: soxB1; sarcosine oxidase, subunit delta: soxD1; sarcosine oxidase, subunit gamma: soxG1.
(4) Glycine <=> L-Serine. 5,10-Methylenetetrahydrofolate + Glycine + H2O <=> Tetrahydrofolate + L-Serine (R00945, EC 2.1.2.1). Catalysed by glycine hydroxymethyltransferase: glyA (RL1620).
(5) L-Serine => Pyruvate. L-Serine <=> Pyruvate + Ammonia (R00220, EC 4.3.1.17, 4.3.1.19). Catalysed by L-serine dehydratase: sdaA (RL2544); threonine dehydratase: ilvA1 (RL1953), tdcB1 (RL4051), tdcB2 (pRL120052); L-serine/L-threonine ammonia-lyase: ilvA2 (RL4706).

Further reactions
- N(gamma)-Acetyldiaminobutyrate => Ectoine. N(gamma)-Acetyldiaminobutyrate <=> H2O + Ectoine (R06979, EC 4.2.1.108). Catalysed by L-ectoine synthase: RL3086.
- 5-Hydroxyectoine <=> (2S,3S)-2-Acetamido-3-hydroxy-4-aminobutyrate. 5-Hydroxyectoine + H2O <=> (2S,3S)-2-Acetamido-3-hydroxy-4-aminobutyrate (R13638, EC 3.5.4.44). Catalysed by ectoine hydrolase: pRL120054.
- (2S,3S)-2-Acetamido-3-hydroxy-4-aminobutyrate => 4-Amino-L-allothreonine. (2S,3S)-2-Acetamido-3-hydroxy-4-aminobutyrate + H2O <=> 4-Amino-L-allothreonine + Acetate (R13639, EC 3.5.1.125). Catalysed by N2-acetyl-L-2,4-diaminobutanoate deacetylase: pRL120055.
- L-Threonine <=> Glycine. L-Threonine <=> Glycine + Acetaldehyde (R00751, EC 4.1.2.48). Catalysed by threonine aldolase: ltaE (RL4086).
- Glycine <=> L-2-Amino-3-oxobutanoic acid. Acetyl-CoA + Glycine <=> CoA + L-2-Amino-3-oxobutanoic acid (R00371, EC 2.3.1.29). Catalysed by glycine C-acetyltransferase: kbl (RL3405).
- Aminoacetone => Methylglyoxal. Aminoacetone + H2O + Oxygen <=> Methylglyoxal + Ammonia + Hydrogen peroxide (R02529, EC 1.4.3.21, 1.4.3.4). Catalysed by monoamine oxidase: pRL120187, pRL110538; primary-amine oxidase: RL3036.
- Glycine => 5-Aminolevulinate. Succinyl-CoA + Glycine <=> 5-Aminolevulinate + CoA + CO2 (R00830, EC 2.3.1.37). Catalysed by 5-aminolevulinate synthase: hemA (pRL90008), hemA1 (RL4379).
- Glycine <=> L-Allothreonine. L-Allothreonine <=> Glycine + Acetaldehyde (R06171, EC 4.1.2.48). Catalysed by threonine aldolase: ltaE.
- L-Threonine => 2-Oxobutanoate. L-Threonine <=> 2-Oxobutanoate + Ammonia (R00996, EC 4.3.1.19). Catalysed by threonine dehydratase: ilvA1, tdcB1, tdcB2; L-serine/L-threonine ammonia-lyase: ilvA2.
- L-Threonine => L-2-Amino-3-oxobutanoic acid. L-Threonine + NAD+ <=> L-2-Amino-3-oxobutanoic acid + NADH + H+ (R01465, EC 1.1.1.103). Catalysed by threonine 3-dehydrogenase: tdh (RL3404).
- L-Serine => Phosphatidylserine. CDP-diacylglycerol + L-Serine <=> CMP + Phosphatidylserine (R01800, EC 2.7.8.8). Catalysed by CDP-diacylglycerol---serine O-phosphatidyltransferase: RL1532.
- L-Serine => L-Tryptophan. L-Serine + Indoleglycerol phosphate <=> L-Tryptophan + D-Glyceraldehyde 3-phosphate + H2O (R02722, EC 4.2.1.20). Catalysed by tryptophan synthase alpha chain: trpA (RL0022); tryptophan synthase beta chain: trpB (RL0021).
- D-Glycerate <=> Hydroxypyruvate. D-Glycerate + NAD+ <=> Hydroxypyruvate + NADH + H+ (R01388, EC 1.1.1.81). Catalysed by glyoxylate/hydroxypyruvate reductase: pRL120632, RL0189.
- D-Glycerate <=> Hydroxypyruvate. D-Glycerate + NADP+ <=> Hydroxypyruvate + NADPH + H+ (R01392, EC 1.1.1.79, 1.1.1.81). Catalysed by glyoxylate/hydroxypyruvate reductase: pRL120632, RL0189.
- D-Glycerate => 2-Phospho-D-glycerate. D-Glycerate + ATP <=> 2-Phospho-D-glycerate + ADP (R08572, EC 2.7.1.165). Catalysed by glycerate 2-kinase: RL2008, RL0994.
- 2-Phospho-D-glycerate <=> 3-Phospho-D-glycerate (R01518, EC 5.4.2.11). Catalysed by 2,3-bisphosphoglycerate-dependent phosphoglycerate mutase: RL2665, gpmA (RL0179).

Modules complete in this genome
- Serine biosynthesis, glycerate-3P => serine (M00020)
- Threonine biosynthesis, aspartate => homoserine => threonine (M00018)
- Betaine biosynthesis, choline => betaine (M00555)
- Glycine cleavage system (M00621)
- Ectoine degradation, ectoine => aspartate (M00919)
